MapMan bin: Protein biosynthesis > ribosome biogenesis > large ribosomal subunit (LSU) > LSU processome > 60S ribosomal subunit cytoplasmic maturation > ribosome assembly GTPase (LSG1)
Species: Marchantia polymorpha
Database: MapMan bin assignment (PLAZA 5.0)
Identifier: 17.1.2.2.3.1
Parent bin: Protein biosynthesis > ribosome biogenesis > large ribosomal subunit (LSU) > LSU processome > 60S ribosomal subunit cytoplasmic maturation

Genes assigned to this bin (1):
- Mapoly0045s0113
